# Benzoate degradation - Couchioplanes caeruleus
KEGG pathway ccaz00362
Organism: Couchioplanes caeruleus (Prokaryotes > Bacteria > Actinomycetota > Couchioplanes)
Derived from the reference map by orthology, which does not show that the pathway is active here.
Class: Metabolism > Xenobiotics biodegradation and metabolism

Reactions
- 2-Oxo-2,3-dihydrofuran-5-acetate => 3-Oxoadipate. 2-Oxo-2,3-dihydrofuran-5-acetate + H2O <=> 3-Oxoadipate (R02991, EC 3.1.1.24). Catalysed by 3-oxoadipate enol-lactonase: pcaD (COUCH_24435).
- 3-Oxoadipyl-CoA => Succinyl-CoA + Acetyl-CoA. Succinyl-CoA + Acetyl-CoA <=> CoA + 3-Oxoadipyl-CoA (R00829, EC 2.3.1.16). Catalysed by acetyl-CoA acyltransferase: COUCH_01605, COUCH_09105.
- 3,4-Dihydroxybenzoate => 3-Carboxy-cis,cis-muconate. 3,4-Dihydroxybenzoate + Oxygen <=> 3-Carboxy-cis,cis-muconate (R01631, EC 1.13.11.3). Catalysed by protocatechuate 3,4-dioxygenase, alpha subunit: pcaG (COUCH_24425); protocatechuate 3,4-dioxygenase, beta subunit: pcaH (COUCH_24420).
- 3-Carboxy-cis,cis-muconate => 2-Carboxy-2,5-dihydro-5-oxofuran-2-acetate. 2-Carboxy-2,5-dihydro-5-oxofuran-2-acetate <=> 3-Carboxy-cis,cis-muconate (R03307, EC 5.5.1.2). Catalysed by 3-carboxy-cis,cis-muconate cycloisomerase: pcaB (COUCH_24430).
- 2-Carboxy-2,5-dihydro-5-oxofuran-2-acetate <=> 2-Oxo-2,3-dihydrofuran-5-acetate. 2-Carboxy-2,5-dihydro-5-oxofuran-2-acetate <=> 2-Oxo-2,3-dihydrofuran-5-acetate + CO2 (R03470, EC 4.1.1.44). Catalysed by 4-carboxymuconolactone decarboxylase: pcaC (COUCH_24440).
- 3-Oxopimeloyl-CoA => Glutaryl-CoA. 3-Oxopimeloyl-CoA + CoA <=> Glutaryl-CoA + Acetyl-CoA (R05586, EC 2.3.1.16). Catalysed by acetyl-CoA acyltransferase: COUCH_01605, COUCH_09105.
- Crotonoyl-CoA => (S)-3-Hydroxybutanoyl-CoA. (S)-3-Hydroxybutanoyl-CoA <=> Crotonoyl-CoA + H2O (R03026, EC 4.2.1.17). Catalysed by enoyl-CoA hydratase: COUCH_07440.
- (S)-3-Hydroxybutanoyl-CoA => Acetoacetyl-CoA. (S)-3-Hydroxybutanoyl-CoA + NADP+ <=> Acetoacetyl-CoA + NADPH + H+ (R01976, EC 1.1.1.157). Catalysed by 3-hydroxybutyryl-CoA dehydrogenase: COUCH_07225, COUCH_20210.
- Acetoacetyl-CoA => Acetyl-CoA. 2 Acetyl-CoA <=> CoA + Acetoacetyl-CoA (R00238, EC 2.3.1.16, 2.3.1.9). Catalysed by acetyl-CoA C-acetyltransferase: COUCH_07310, COUCH_34300; acetyl-CoA acyltransferase: COUCH_01605, COUCH_09105.
- (1E)-4-Oxobut-1-ene-1,2,4-tricarboxylate => 4-Carboxy-4-hydroxy-2-oxoadipate. 4-Carboxy-4-hydroxy-2-oxoadipate <=> (1E)-4-Oxobut-1-ene-1,2,4-tricarboxylate + H2O (R04478, EC 4.2.1.83). Catalysed by 4-oxalmesaconate hydratase: COUCH_25785.
